L-lysine biosynthesis via DAP pathway in Amycolatopsis panacis

Class: Amino-acid biosynthesis. Proteins placed by automatic annotation (unreviewed entries).

Sub-pathway: (S)-tetrahydrodipicolinate from L-aspartate
Step 1 of 4: aspartate kinase (EC 2.7.2.4). Genes: D5S19_13080 (A0A419I589)
  L-aspartate + ATP = 4-phospho-L-aspartate + ADP [RHEA:23776]
Step 2 of 4: aspartate-semialdehyde dehydrogenase (EC 1.2.1.11). Genes: asd (D5S19_13085, A0A419I5D3)
  L-aspartate 4-semialdehyde + phosphate + NADP(+) = 4-phospho-L-aspartate + NADPH + H(+) [RHEA:24284]
Step 3 of 4: 4-hydroxy-tetrahydrodipicolinate synthase (EC 4.3.3.7). Genes: dapA (D5S19_25260, A0A419HTR7)
  L-aspartate 4-semialdehyde + pyruvate = (2S,4S)-4-hydroxy-2,3,4,5-tetrahydrodipicolinate + H2O + H(+) [RHEA:34171]
Step 4 of 4: 4-hydroxy-tetrahydrodipicolinate reductase (EC 1.17.1.8). Genes: dapB (D5S19_25190, A0A419HTS6)
  (S)-2,3,4,5-tetrahydrodipicolinate + NAD(+) + H2O = (2S,4S)-4-hydroxy-2,3,4,5-tetrahydrodipicolinate + NADH + H(+) [RHEA:35323]
  (S)-2,3,4,5-tetrahydrodipicolinate + NADP(+) + H2O = (2S,4S)-4-hydroxy-2,3,4,5-tetrahydrodipicolinate + NADPH + H(+) [RHEA:35331]

Sub-pathway: LL-2,6-diaminopimelate from (S)-tetrahydrodipicolinate (succinylase route)
Step 1 of 3: 2,3,4,5-tetrahydropyridine-2,6-dicarboxylate N-succinyltransferase (EC 2.3.1.117). Genes: dapD (D5S19_26280, A0A419HSR8)
  (S)-2,3,4,5-tetrahydrodipicolinate + succinyl-CoA + H2O = (S)-2-succinylamino-6-oxoheptanedioate + CoA [RHEA:17325]

Sub-pathway: DL-2,6-diaminopimelate from LL-2,6-diaminopimelate
Step 1 of 1: diaminopimelate epimerase (EC 5.1.1.7). Genes: dapF (D5S19_08020, A0A419I836)
  (2S,6S)-2,6-diaminopimelate = meso-2,6-diaminopimelate [RHEA:15393]

Sub-pathway: L-lysine from DL-2,6-diaminopimelate
Step 1 of 1: diaminopimelate decarboxylase (EC 4.1.1.20). Genes: lysA (D5S19_12760, A0A419I526), lysA (D5S19_09580, A0A419I7C6)
  meso-2,6-diaminopimelate + H(+) = L-lysine + CO2 [RHEA:15101]
